Organism: Bifidobacterium lemurum. Proteins placed by automatic annotation (unreviewed entries).

Sub-pathway: menaquinol from 1,4-dihydroxy-2-naphthoate
Step 1 of 2: 1,4-dihydroxy-2-naphthoate polyprenyltransferase (EC 2.5.1.74). Genes: menA (BLEM_0436, A0A261FVH6)
  an all-trans-polyprenyl diphosphate + 1,4-dihydroxy-2-naphthoate + H(+) = a 2-demethylmenaquinol + CO2 + diphosphate [RHEA:26478]

Pathway: menaquinone biosynthesis (quinol/quinone metabolism) in Bifidobacterium lemurum.
